# Chromatin organisation > post-translational histone modification > PRC1 bifunctional histone ubiquitination and methylation reader complex > core components > modification writer component BMI1

Organism: Capsicum annuum
Source: MapMan bin assignment (PLAZA 5.0)

Genes assigned to this bin (1):
- CAN.G626.19

Identifier: 12.3.6.1.1
Parent bin: Chromatin organisation > post-translational histone modification > PRC1 bifunctional histone ubiquitination and methylation reader complex > core components
